# Cell division > cell cycle organisation > sister chromatid separation

Organism: Chenopodium quinoa
Source: MapMan bin assignment (MapMan store resource 546)

Cell division > cell cycle organisation > sister chromatid separation > cohesin regulator complex (14):
aur62024710-ra, aur62016622-ra, aur62026692-ra, aur62011440-ra, aur62001588-ra, aur62006611-ra, aur62018742-ra, aur62020192-ra, aur62013599-ra, aur62012290-ra, aur62011867-ra, aur62022930-ra, aur62007258-ra, aur62000263-ra

Cell division > cell cycle organisation > sister chromatid separation > cohesin loading (6):
- aur62007157-ra
- aur62039472-ra
- aur62042423-ra
- aur62018854-ra
- aur62018173-ra
- aur62041830-ra

Cell division > cell cycle organisation > sister chromatid separation > cohesin establishment (13):
- aur62036398-ra
- aur62031599-ra
- aur62014342-ra
- aur62016973-ra
- aur62040627-ra
- aur62030832-ra
- aur62019084-ra
- aur62026992-ra
- aur62014785-ra
- aur62021811-ra
- aur62030753-ra
- aur62012473-ra
- aur62012854-ra

Cell division > cell cycle organisation > sister chromatid separation > cohesin dissociation (4):
- aur62006068-ra
- aur62014958-ra
- aur62029178-ra
- aur62035559-ra

Cell division > cell cycle organisation > sister chromatid separation > spindle assembly checkpoint machinery (18):
- aur62032470-ra
- aur62014415-ra
- aur62005864-ra
- aur62038975-ra
- aur62019151-ra
- aur62038885-ra
- aur62022926-ra
- aur62023626-ra
- aur62024170-ra
- aur62005564-ra
- aur62004709-ra
- aur62032856-ra
- aur62027887-ra
- aur62012285-ra
- aur62019047-ra
- aur62042992-ra
- aur62042641-ra
- aur62034087-ra

Cell division > cell cycle organisation > sister chromatid separation > meiosis II spindle orientation (4):
- aur62015130-ra
- aur62017590-ra
- aur62023578-ra
- aur62004661-ra

Identifier: 13.2.5
Parent bin: Cell division > cell cycle organisation
Child terms with annotated genes: Cell division > cell cycle organisation > sister chromatid separation > cohesin regulator complex (14); Cell division > cell cycle organisation > sister chromatid separation > cohesin loading (6); Cell division > cell cycle organisation > sister chromatid separation > cohesin establishment (13); Cell division > cell cycle organisation > sister chromatid separation > cohesin dissociation (4); Cell division > cell cycle organisation > sister chromatid separation > spindle assembly checkpoint machinery (18); Cell division > cell cycle organisation > sister chromatid separation > meiosis II spindle orientation (4)
